D-ribose degradation in Jeotgalibacillus malaysiensis

Class: Carbohydrate metabolism. Proteins placed by automatic annotation (unreviewed entries).

Sub-pathway: D-ribose 5-phosphate from beta-D-ribopyranose
Step 2 of 2: ribokinase (EC 2.7.1.15). Genes: rbsK (JMA_35500, A0A0B5AW01)
  D-ribose + ATP = D-ribose 5-phosphate + ADP + H(+) [RHEA:13697]
